Organism: Eutrema salsugineum
Source: PlantRegMap
Method: promoter motif matches that lie in conserved elements or pass the FunTFBS conservation filter

Targets with a functional binding site (FunTFBS) (3):
Thhalv10028075m.g, Thhalv10028413m.g, Thhalv10008406m.g

Targets with a motif in a conserved element (14):
Thhalv10000297m.g, Thhalv10006766m.g, Thhalv10007462m.g, Thhalv10010022m.g, Thhalv10013115m.g, Thhalv10013396m.g, Thhalv10013771m.g, Thhalv10015375m.g, Thhalv10016131m.g, Thhalv10016267m.g, Thhalv10016929m.g, Thhalv10022039m.g, Thhalv10024328m.g, Thhalv10025025m.g

Regulon: Thhalv10017567m.g targets
